Cagra.0897s0005 targets
Capsella grandiflora, PlantRegMap

Method: promoter scan with the factor's binding motif, no further support

Genes with the motif in their promoter (1559):
Cagra.0001s0002, Cagra.0001s0014, Cagra.0001s0021, Cagra.0003s0018, Cagra.0003s0028, Cagra.0003s0031, Cagra.0003s0040, Cagra.0004s0008, Cagra.0004s0015, Cagra.0004s0016, Cagra.0004s0022, Cagra.0004s0023, Cagra.0005s0007, Cagra.0005s0008, Cagra.0007s0053, Cagra.0007s0058, Cagra.0007s0059, Cagra.0007s0064, Cagra.0007s0067, Cagra.0007s0078, Cagra.0007s0079, Cagra.0013s0004, Cagra.0026s0003, Cagra.0026s0006, Cagra.0026s0008,
Cagra.0026s0017, Cagra.0026s0037, Cagra.0026s0049, Cagra.0026s0053, Cagra.0026s0055, Cagra.0026s0073, Cagra.0027s0014, Cagra.0027s0015, Cagra.0049s0001, Cagra.0049s0002, Cagra.0050s0002, Cagra.0050s0037, Cagra.0050s0049, Cagra.0050s0074, Cagra.0050s0075, Cagra.0050s0084, Cagra.0050s0100, Cagra.0050s0110, Cagra.0050s0120, Cagra.0050s0124, Cagra.0050s0125, Cagra.0053s0003, Cagra.0053s0004, Cagra.0053s0026, Cagra.0056s0007,
Cagra.0056s0008, Cagra.0062s0043, Cagra.0068s0008, Cagra.0068s0013, Cagra.0069s0006, Cagra.0080s0002, Cagra.0084s0030, Cagra.0084s0042, Cagra.0084s0074, Cagra.0084s0075, Cagra.0084s0076, Cagra.0084s0083, Cagra.0090s0014, Cagra.0096s0031, Cagra.0096s0046, Cagra.0096s0056, Cagra.0096s0085, Cagra.0096s0087, Cagra.0104s0019, Cagra.0110s0009, Cagra.0110s0010, Cagra.0114s0023, Cagra.0114s0026, Cagra.0114s0032, Cagra.0114s0054,
Cagra.0114s0067, Cagra.0114s0076, Cagra.0117s0006, Cagra.0120s0002, Cagra.0133s0006, Cagra.0133s0018, Cagra.0133s0033, Cagra.0133s0043, Cagra.0134s0005, Cagra.0147s0029, Cagra.0147s0067, Cagra.0147s0068, Cagra.0149s0008, Cagra.0149s0009, Cagra.0154s0003, Cagra.0154s0011, Cagra.0154s0013, Cagra.0154s0017, Cagra.0154s0019, Cagra.0154s0037, Cagra.0157s0003, Cagra.0157s0007, Cagra.0157s0013, Cagra.0160s0007, Cagra.0167s0009,
Cagra.0173s0006, Cagra.0179s0014, Cagra.0179s0015, Cagra.0179s0032, Cagra.0187s0001, Cagra.0202s0004, Cagra.0202s0043, Cagra.0216s0044, Cagra.0218s0008, Cagra.0228s0002, Cagra.0228s0015, Cagra.0228s0017, Cagra.0228s0043, Cagra.0228s0048, Cagra.0239s0006, Cagra.0239s0008, Cagra.0239s0014, Cagra.0239s0019, Cagra.0239s0020, Cagra.0239s0032, Cagra.0239s0038, Cagra.0239s0065, Cagra.0239s0073, Cagra.0244s0009, Cagra.0244s0011,
Cagra.0248s0013, Cagra.0248s0016, Cagra.0248s0050, Cagra.0248s0086, Cagra.0248s0098, Cagra.0248s0099, Cagra.0248s0111, Cagra.0255s0012, Cagra.0255s0013, Cagra.0255s0017, Cagra.0255s0021, Cagra.0255s0031, Cagra.0255s0032, Cagra.0255s0037, Cagra.0255s0039, Cagra.0259s0003, Cagra.0268s0015, Cagra.0268s0017, Cagra.0268s0018, Cagra.0268s0019, Cagra.0277s0008, Cagra.0277s0009, Cagra.0277s0019, Cagra.0277s0029, Cagra.0278s0001,
Cagra.0288s0005, Cagra.0301s0002, Cagra.0301s0016, Cagra.0301s0024, Cagra.0301s0040, Cagra.0301s0069, Cagra.0301s0075, Cagra.0301s0078, Cagra.0301s0093, Cagra.0301s0094, Cagra.0301s0099, Cagra.0301s0105, Cagra.0316s0003, Cagra.0316s0018, Cagra.0316s0023, Cagra.0316s0049, Cagra.0316s0063, Cagra.0316s0069, Cagra.0316s0072, Cagra.0327s0005, Cagra.0327s0007, Cagra.0334s0005, Cagra.0334s0006, Cagra.0334s0017, Cagra.0334s0022,
Cagra.0334s0025, Cagra.0334s0026, Cagra.0334s0027, Cagra.0338s0017, Cagra.0342s0030, Cagra.0342s0033, Cagra.0342s0044, Cagra.0342s0058, Cagra.0345s0004, Cagra.0345s0008, Cagra.0352s0003, Cagra.0352s0004, Cagra.0352s0021, Cagra.0352s0034, Cagra.0352s0037, Cagra.0363s0001, Cagra.0380s0005, Cagra.0380s0006, Cagra.0380s0013, Cagra.0380s0030, Cagra.0380s0047, Cagra.0380s0055, Cagra.0380s0056, Cagra.0380s0071, Cagra.0380s0083,
Cagra.0381s0001, Cagra.0389s0012, Cagra.0402s0022, Cagra.0402s0050, Cagra.0402s0051, Cagra.0402s0070, Cagra.0402s0083, Cagra.0404s0013, Cagra.0407s0002, Cagra.0407s0009, Cagra.0410s0004, Cagra.0410s0005, Cagra.0417s0007, Cagra.0430s0003, Cagra.0430s0011, Cagra.0430s0036, Cagra.0434s0014, Cagra.0434s0045, Cagra.0434s0050, Cagra.0434s0051, Cagra.0434s0063, Cagra.0448s0005, Cagra.0448s0010, Cagra.0450s0005, Cagra.0450s0006,
Cagra.0450s0014, Cagra.0450s0018, Cagra.0450s0021, Cagra.0450s0025, Cagra.0454s0002, Cagra.0456s0004, Cagra.0483s0027, Cagra.0483s0029, Cagra.0483s0050, Cagra.0483s0052, Cagra.0483s0077, Cagra.0483s0081, Cagra.0483s0084, Cagra.0483s0087, Cagra.0484s0001, Cagra.0493s0001, Cagra.0493s0019, Cagra.0495s0024, Cagra.0495s0025, Cagra.0495s0030, Cagra.0495s0038, Cagra.0495s0040, Cagra.0495s0064, Cagra.0531s0010, Cagra.0534s0024,
Cagra.0534s0051, Cagra.0534s0052, Cagra.0535s0005, Cagra.0542s0011, Cagra.0542s0050, Cagra.0549s0003, Cagra.0551s0011, Cagra.0551s0022, Cagra.0551s0039, Cagra.0551s0053, Cagra.0558s0002, Cagra.0558s0005, Cagra.0558s0016, Cagra.0562s0051, Cagra.0566s0016, Cagra.0568s0013, Cagra.0568s0024, Cagra.0568s0040, Cagra.0568s0066, Cagra.0568s0069, Cagra.0568s0070, Cagra.0568s0081, Cagra.0568s0095, Cagra.0568s0096, Cagra.0568s0097,
Cagra.0568s0103, Cagra.0568s0119, Cagra.0568s0126, Cagra.0568s0137, Cagra.0568s0144, Cagra.0568s0146, Cagra.0568s0167, Cagra.0568s0171, Cagra.0568s0192, Cagra.0568s0198, Cagra.0568s0210, Cagra.0568s0223, Cagra.0568s0224, Cagra.0569s0001, Cagra.0569s0034, Cagra.0570s0018, Cagra.0570s0042, Cagra.0573s0001, Cagra.0578s0007, Cagra.0578s0016, Cagra.0578s0018, Cagra.0578s0049, Cagra.0578s0065, Cagra.0578s0076, Cagra.0578s0077,
Cagra.0594s0008, Cagra.0596s0051, Cagra.0605s0031, Cagra.0605s0069, Cagra.0605s0072, Cagra.0605s0095, Cagra.0605s0096, Cagra.0608s0008, Cagra.0612s0001, Cagra.0612s0021, Cagra.0612s0040, Cagra.0612s0041, Cagra.0612s0070, Cagra.0612s0094, Cagra.0613s0014, Cagra.0618s0001, Cagra.0618s0006, Cagra.0618s0007, Cagra.0628s0005, Cagra.0629s0019, Cagra.0631s0002, Cagra.0645s0009, Cagra.0650s0002, Cagra.0664s0009, Cagra.0664s0022,
Cagra.0664s0030, Cagra.0664s0059, Cagra.0664s0064, Cagra.0664s0070, Cagra.0664s0071, Cagra.0664s0078, Cagra.0664s0081, Cagra.0666s0003, Cagra.0666s0021, Cagra.0666s0029, Cagra.0666s0030, Cagra.0683s0014, Cagra.0684s0032, Cagra.0684s0041, Cagra.0686s0026, Cagra.0686s0028, Cagra.0686s0040, Cagra.0686s0078, Cagra.0686s0079, Cagra.0690s0011, Cagra.0690s0018, Cagra.0690s0029, Cagra.0690s0034, Cagra.0690s0054, Cagra.0698s0013,
Cagra.0698s0016, Cagra.0698s0019, Cagra.0698s0021, Cagra.0698s0023, Cagra.0701s0016, Cagra.0701s0019, Cagra.0701s0030, Cagra.0701s0031, Cagra.0706s0004, Cagra.0712s0040, Cagra.0716s0025, Cagra.0716s0033, Cagra.0716s0036, Cagra.0716s0041, Cagra.0716s0042, Cagra.0716s0046, Cagra.0716s0062, Cagra.0726s0001, Cagra.0745s0001, Cagra.0751s0008, Cagra.0751s0033, Cagra.0753s0041, Cagra.0757s0003, Cagra.0764s0001, Cagra.0764s0007,
Cagra.0779s0007, Cagra.0796s0003, Cagra.0796s0004, Cagra.0799s0002, Cagra.0799s0035, Cagra.0799s0044, Cagra.0799s0067, Cagra.0799s0068, Cagra.0799s0073, Cagra.0802s0004, Cagra.0805s0013, Cagra.0808s0016, Cagra.0812s0012, Cagra.0824s0053, Cagra.0824s0062, Cagra.0824s0063, Cagra.0824s0085, Cagra.0824s0086, Cagra.0824s0102, Cagra.0824s0103, Cagra.0824s0113, Cagra.0824s0114, Cagra.0824s0121, Cagra.0824s0129, Cagra.0834s0001,
Cagra.0834s0019, Cagra.0834s0030, Cagra.0834s0054, Cagra.0839s0004, Cagra.0844s0003, Cagra.0860s0013, Cagra.0860s0027, Cagra.0866s0001, Cagra.0876s0021, Cagra.0876s0038, Cagra.0878s0016, Cagra.0887s0006, Cagra.0891s0049, Cagra.0891s0080, Cagra.0894s0010, Cagra.0894s0013, Cagra.0897s0004, Cagra.0897s0005, Cagra.0897s0007, Cagra.0897s0012, Cagra.0897s0018, Cagra.0897s0019, Cagra.0897s0020, Cagra.0897s0050, Cagra.0897s0053,
Cagra.0897s0061, Cagra.0897s0063, Cagra.0906s0013, Cagra.0906s0020, Cagra.0906s0027, Cagra.0906s0028, Cagra.0909s0007, Cagra.0917s0004, Cagra.0917s0013, Cagra.0917s0029, Cagra.0917s0050, Cagra.0917s0052, Cagra.0917s0071, Cagra.0922s0008, Cagra.0925s0002, Cagra.0925s0017, Cagra.0925s0024, Cagra.0925s0025, Cagra.0925s0032, Cagra.0925s0050, Cagra.0926s0008, Cagra.0926s0028, Cagra.0926s0029, Cagra.0926s0032, Cagra.0926s0046,
Cagra.0926s0047, Cagra.0926s0050, Cagra.0926s0052, Cagra.0926s0065, Cagra.0926s0087, Cagra.0932s0002, Cagra.0932s0005, Cagra.0946s0001, Cagra.0946s0007, Cagra.0946s0008, Cagra.0946s0009, Cagra.0946s0023, Cagra.0959s0001, Cagra.0964s0001, Cagra.0964s0004, Cagra.0964s0010, Cagra.0993s0009, Cagra.0993s0015, Cagra.0993s0028, Cagra.0993s0037, Cagra.0993s0042, Cagra.0993s0083, Cagra.0993s0085, Cagra.0993s0099, Cagra.1004s0008,
Cagra.1004s0010, Cagra.1008s0004, Cagra.1013s0026, Cagra.1013s0049, Cagra.10198s0001, Cagra.10266s0001, Cagra.10304s0001, Cagra.10304s0006, Cagra.10304s0007, Cagra.10339s0001, Cagra.10347s0001, Cagra.1036s0004, Cagra.1036s0031, Cagra.1036s0049, Cagra.1036s0056, Cagra.10427s0013, Cagra.10427s0022, Cagra.10427s0039, Cagra.10427s0041, Cagra.10445s0007, Cagra.10445s0011, Cagra.10510s0012, Cagra.1062s0008, Cagra.1062s0053, Cagra.1062s0061,
Cagra.10637s0004, Cagra.10726s0002, Cagra.10726s0016, Cagra.10726s0017, Cagra.1080s0004, Cagra.1080s0007, Cagra.10840s0009, Cagra.1085s0005, Cagra.1085s0057, Cagra.1085s0071, Cagra.1085s0077, Cagra.1085s0083, Cagra.10862s0004, Cagra.10922s0001, Cagra.1103s0002, Cagra.11075s0001, Cagra.1110s0004, Cagra.1111s0004, Cagra.1111s0023, Cagra.11220s0001, Cagra.11220s0005, Cagra.1125s0012, Cagra.11305s0001, Cagra.11305s0002, Cagra.11315s0003,
Cagra.1131s0002, Cagra.1131s0003, Cagra.1131s0027, Cagra.1136s0016, Cagra.11386s0001, Cagra.11433s0001, Cagra.11502s0004, Cagra.1157s0007, Cagra.1177s0001, Cagra.1189s0029, Cagra.11928s0002, Cagra.1194s0001, Cagra.1194s0018, Cagra.1194s0019, Cagra.1194s0024, Cagra.1194s0025, Cagra.1194s0027, Cagra.1194s0040, Cagra.1194s0043, Cagra.1194s0045, Cagra.1194s0048, Cagra.1194s0049, Cagra.1194s0063, Cagra.1194s0068, Cagra.12043s0001,
Cagra.12043s0002, Cagra.1206s0002, Cagra.1209s0005, Cagra.1209s0013, Cagra.12113s0005, Cagra.12113s0007, Cagra.12114s0001, Cagra.1211s0003, Cagra.1211s0014, Cagra.1216s0007, Cagra.1216s0015, Cagra.12188s0001, Cagra.12206s0001, Cagra.1225s0046, Cagra.1225s0049, Cagra.1225s0051, Cagra.1225s0063, Cagra.1225s0078, Cagra.1225s0080, Cagra.1225s0115, Cagra.1226s0017, Cagra.1226s0062, Cagra.1226s0069, Cagra.1226s0106, Cagra.12328s0001,
Cagra.1232s0006, Cagra.12385s0009, Cagra.12398s0003, Cagra.12401s0001, Cagra.12428s0010, Cagra.12458s0001, Cagra.12518s0001, Cagra.12576s0003, Cagra.12588s0001, Cagra.12607s0003, Cagra.12607s0005, Cagra.12609s0004, Cagra.1261s0005, Cagra.1261s0007, Cagra.1261s0010, Cagra.1261s0013, Cagra.1261s0019, Cagra.1262s0016, Cagra.1262s0023, Cagra.1268s0007, Cagra.1268s0009, Cagra.1268s0018, Cagra.1268s0056, Cagra.12696s0003, Cagra.12801s0002,
Cagra.12879s0003, Cagra.12893s0001, Cagra.12914s0001, Cagra.12963s0002, Cagra.13025s0002, Cagra.1305s0019, Cagra.1305s0026, Cagra.13099s0001, Cagra.1310s0014, Cagra.1310s0015, Cagra.13133s0001, Cagra.13153s0001, Cagra.1317s0052, Cagra.1317s0057, Cagra.1317s0071, Cagra.1317s0075, Cagra.13237s0001, Cagra.13359s0001, Cagra.13365s0007, Cagra.1336s0001, Cagra.1336s0007, Cagra.13389s0017, Cagra.13424s0006, Cagra.13574s0001, Cagra.13596s0005,
Cagra.1361s0031, Cagra.1361s0035, Cagra.1361s0036, Cagra.1361s0042, Cagra.1361s0057, Cagra.1361s0061, Cagra.1361s0062, Cagra.1361s0063, Cagra.1364s0008, Cagra.1365s0002, Cagra.1365s0004, Cagra.1365s0020, Cagra.1365s0050, Cagra.1365s0064, Cagra.1365s0092, Cagra.1365s0107, Cagra.1365s0109, Cagra.1365s0110, Cagra.1365s0111, Cagra.1365s0116, Cagra.1365s0126, Cagra.1367s0001, Cagra.13766s0001, Cagra.13768s0008, Cagra.13768s0010,
Cagra.13780s0001, Cagra.1378s0004, Cagra.1383s0007, Cagra.1383s0012, Cagra.1383s0013, Cagra.1383s0014, Cagra.1383s0020, Cagra.1383s0030, Cagra.1383s0066, Cagra.1383s0069, Cagra.13897s0001, Cagra.13905s0001, Cagra.1390s0002, Cagra.1390s0004, Cagra.1390s0005, Cagra.1390s0014, Cagra.1390s0029, Cagra.1390s0035, Cagra.1398s0023, Cagra.1398s0028, Cagra.1398s0039, Cagra.1398s0040, Cagra.1399s0003, Cagra.14002s0008, Cagra.14026s0003,
Cagra.14108s0003, Cagra.1410s0002, Cagra.14132s0001, Cagra.1415s0005, Cagra.1427s0004, Cagra.1433s0001, Cagra.14341s0002, Cagra.14421s0001, Cagra.1443s0018, Cagra.1443s0020, Cagra.14503s0005, Cagra.14571s0002, Cagra.14571s0010, Cagra.14642s0001, Cagra.1466s0001, Cagra.1472s0004, Cagra.14921s0002, Cagra.14923s0001, Cagra.14988s0001, Cagra.15018s0005, Cagra.15036s0009, Cagra.15036s0019, Cagra.1504s0032, Cagra.1504s0052, Cagra.1504s0055,
Cagra.1508s0013, Cagra.1508s0016, Cagra.1508s0018, Cagra.1508s0019, Cagra.1508s0025, Cagra.1508s0030, Cagra.1508s0033, Cagra.1508s0036, Cagra.1508s0064, Cagra.1508s0080, Cagra.1508s0086, Cagra.1508s0104, Cagra.1508s0153, Cagra.1508s0157, Cagra.1511s0001, Cagra.1511s0010, Cagra.15150s0003, Cagra.15150s0004, Cagra.1517s0002, Cagra.1517s0020, Cagra.1517s0023, Cagra.15225s0003, Cagra.1533s0003, Cagra.1533s0010, Cagra.1535s0012,
Cagra.1536s0011, Cagra.1560s0001, Cagra.1561s0030, Cagra.1561s0055, Cagra.1562s0021, Cagra.1562s0030, Cagra.1562s0031, Cagra.15650s0001, Cagra.1569s0004, Cagra.1569s0023, Cagra.1582s0014, Cagra.15853s0001, Cagra.1587s0001, Cagra.16111s0006, Cagra.16111s0007, Cagra.16111s0009, Cagra.16192s0001, Cagra.1619s0001, Cagra.1619s0002, Cagra.1619s0009, Cagra.16209s0004, Cagra.1626s0015, Cagra.1626s0016, Cagra.1626s0027, Cagra.1626s0049,
Cagra.1629s0068, Cagra.1629s0072, Cagra.1629s0082, Cagra.1629s0089, Cagra.1632s0014, Cagra.1632s0024, Cagra.1636s0007, Cagra.1642s0064, Cagra.16435s0014, Cagra.16435s0015, Cagra.16484s0001, Cagra.1655s0004, Cagra.1655s0010, Cagra.1655s0037, Cagra.1655s0044, Cagra.1655s0046, Cagra.1655s0047, Cagra.1655s0063, Cagra.1655s0065, Cagra.1658s0009, Cagra.1659s0003, Cagra.1659s0006, Cagra.16662s0001, Cagra.16662s0002, Cagra.16701s0001,
Cagra.1670s0007, Cagra.1670s0027, Cagra.1670s0028, Cagra.1671s0003, Cagra.1671s0005, Cagra.1671s0009, Cagra.1671s0032, Cagra.1671s0040, Cagra.1671s0045, Cagra.1671s0051, Cagra.1671s0075, Cagra.1671s0078, Cagra.1671s0106, Cagra.1671s0112, Cagra.1671s0151, Cagra.1671s0179, Cagra.1671s0182, Cagra.1671s0237, Cagra.1671s0244, Cagra.1671s0256, Cagra.1671s0259, Cagra.1671s0265, Cagra.1671s0296, Cagra.1671s0328, Cagra.1671s0329,
Cagra.1671s0332, Cagra.1671s0345, Cagra.1671s0384, Cagra.1671s0404, Cagra.1671s0407, Cagra.1681s0044, Cagra.1695s0024, Cagra.1696s0030, Cagra.1696s0043, Cagra.1696s0046, Cagra.17151s0001, Cagra.17175s0002, Cagra.1718s0004, Cagra.1718s0018, Cagra.17208s0001, Cagra.1725s0040, Cagra.1725s0047, Cagra.1725s0074, Cagra.1725s0075, Cagra.1725s0089, Cagra.1725s0130, Cagra.1725s0133, Cagra.17308s0002, Cagra.17341s0002, Cagra.1734s0001,
Cagra.1735s0008, Cagra.1742s0008, Cagra.1742s0021, Cagra.1742s0030, Cagra.1744s0010, Cagra.1744s0014, Cagra.17450s0001, Cagra.17470s0001, Cagra.1757s0009, Cagra.17706s0001, Cagra.1772s0027, Cagra.1772s0028, Cagra.1777s0034, Cagra.1777s0035, Cagra.17783s0001, Cagra.17944s0004, Cagra.18069s0001, Cagra.18107s0001, Cagra.18121s0005, Cagra.1822s0011, Cagra.1822s0013, Cagra.1822s0034, Cagra.1822s0041, Cagra.1822s0044, Cagra.1822s0059,
Cagra.1822s0089, Cagra.1826s0001, Cagra.18315s0005, Cagra.1838s0013, Cagra.1838s0018, Cagra.1838s0027, Cagra.1838s0028, Cagra.1838s0029, Cagra.1848s0001, Cagra.1850s0015, Cagra.18565s0001, Cagra.18779s0002, Cagra.18893s0001, Cagra.1889s0003, Cagra.1890s0002, Cagra.1891s0003, Cagra.1891s0021, Cagra.1891s0026, Cagra.19062s0002, Cagra.1912s0011, Cagra.1914s0008, Cagra.1917s0011, Cagra.1917s0014, Cagra.1917s0017, Cagra.19320s0001,
Cagra.1952s0008, Cagra.1952s0018, Cagra.1952s0026, Cagra.1957s0009, Cagra.1960s0001, Cagra.1961s0001, Cagra.1961s0017, Cagra.1961s0054, Cagra.1961s0058, Cagra.1961s0082, Cagra.1961s0088, Cagra.1961s0093, Cagra.1961s0096, Cagra.1968s0010, Cagra.1968s0011, Cagra.1968s0030, Cagra.1968s0042, Cagra.1968s0045, Cagra.1968s0086, Cagra.1968s0100, Cagra.1968s0129, Cagra.1968s0130, Cagra.1968s0131, Cagra.1968s0137, Cagra.1968s0138,
Cagra.1968s0140, Cagra.1968s0143, Cagra.1968s0148, Cagra.1968s0156, Cagra.1972s0003, Cagra.1981s0041, Cagra.1986s0006, Cagra.2007s0006, Cagra.2007s0008, Cagra.2007s0037, Cagra.2007s0041, Cagra.20132s0006, Cagra.2027s0005, Cagra.20454s0001, Cagra.20532s0001, Cagra.20534s0001, Cagra.20583s0001, Cagra.20595s0001, Cagra.20753s0001, Cagra.20846s0001, Cagra.20852s0001, Cagra.2097s0002, Cagra.2097s0018, Cagra.2098s0014, Cagra.2098s0015,
Cagra.2098s0022, Cagra.2098s0046, Cagra.2098s0057, Cagra.2098s0062, Cagra.2098s0063, Cagra.2104s0024, Cagra.2108s0001, Cagra.2117s0001, Cagra.2117s0004, Cagra.2117s0013, Cagra.2117s0023, Cagra.2117s0026, Cagra.2117s0030, Cagra.2117s0033, Cagra.2117s0044, Cagra.2117s0050, Cagra.2117s0051, Cagra.2117s0057, Cagra.2117s0059, Cagra.2117s0062, Cagra.21181s0002, Cagra.2129s0007, Cagra.2129s0014, Cagra.2151s0002, Cagra.21579s0001,
Cagra.21612s0001, Cagra.2171s0011, Cagra.2174s0003, Cagra.2175s0002, Cagra.2175s0032, Cagra.21766s0001, Cagra.2179s0013, Cagra.2179s0030, Cagra.2179s0052, Cagra.2179s0053, Cagra.2181s0004, Cagra.21839s0002, Cagra.2192s0002, Cagra.2197s0005, Cagra.2197s0026, Cagra.2197s0043, Cagra.2198s0001, Cagra.22019s0001, Cagra.2230s0003, Cagra.2230s0007, Cagra.2231s0004, Cagra.2231s0022, Cagra.2235s0017, Cagra.2235s0027, Cagra.2235s0036,
Cagra.2236s0032, Cagra.2236s0038, Cagra.2238s0001, Cagra.2238s0003, Cagra.2238s0008, Cagra.2238s0011, Cagra.2238s0027, Cagra.2238s0035, Cagra.2238s0039, Cagra.2238s0052, Cagra.2238s0055, Cagra.2238s0057, Cagra.2238s0067, Cagra.2238s0068, Cagra.2238s0097, Cagra.2238s0098, Cagra.2238s0107, Cagra.2240s0015, Cagra.2240s0020, Cagra.2240s0034, Cagra.2240s0038, Cagra.2240s0039, Cagra.2240s0044, Cagra.2240s0046, Cagra.22481s0003,
Cagra.2248s0021, Cagra.2248s0025, Cagra.2248s0026, Cagra.2281s0017, Cagra.22929s0001, Cagra.22929s0002, Cagra.23026s0001, Cagra.23063s0003, Cagra.2306s0025, Cagra.2306s0026, Cagra.2314s0007, Cagra.23315s0001, Cagra.2346s0013, Cagra.2346s0018, Cagra.2346s0024, Cagra.2350s0006, Cagra.2350s0020, Cagra.2350s0037, Cagra.2350s0038, Cagra.2350s0054, Cagra.2350s0076, Cagra.2350s0081, Cagra.2350s0089, Cagra.2350s0092, Cagra.2350s0106,
Cagra.23565s0012, Cagra.2369s0001, Cagra.23712s0001, Cagra.2374s0015, Cagra.2374s0020, Cagra.2374s0047, Cagra.2374s0048, Cagra.2374s0049, Cagra.2374s0055, Cagra.2374s0067, Cagra.2381s0018, Cagra.2381s0019, Cagra.23824s0001, Cagra.23824s0002, Cagra.2383s0009, Cagra.23892s0001, Cagra.23907s0003, Cagra.23981s0002, Cagra.24093s0001, Cagra.2418s0022, Cagra.2418s0029, Cagra.2420s0005, Cagra.2420s0006, Cagra.2420s0009, Cagra.2428s0006,
Cagra.2428s0007, Cagra.24333s0002, Cagra.2438s0032, Cagra.24523s0002, Cagra.2453s0002, Cagra.2453s0003, Cagra.2455s0001, Cagra.2455s0003, Cagra.24647s0001, Cagra.2468s0007, Cagra.2468s0008, Cagra.24836s0001, Cagra.2489s0004, Cagra.2489s0006, Cagra.24908s0001, Cagra.2493s0001, Cagra.2494s0009, Cagra.2494s0011, Cagra.2494s0012, Cagra.2494s0016, Cagra.2495s0001, Cagra.2495s0022, Cagra.2495s0025, Cagra.2515s0028, Cagra.2515s0068,
Cagra.2516s0028, Cagra.2519s0001, Cagra.2519s0015, Cagra.2519s0025, Cagra.2519s0043, Cagra.25238s0001, Cagra.2542s0007, Cagra.25489s0010, Cagra.2564s0002, Cagra.2564s0022, Cagra.2564s0024, Cagra.2566s0006, Cagra.2567s0002, Cagra.25738s0001, Cagra.25895s0002, Cagra.2611s0002, Cagra.2622s0013, Cagra.2622s0017, Cagra.2622s0018, Cagra.2623s0001, Cagra.2623s0004, Cagra.2625s0005, Cagra.26302s0003, Cagra.2636s0001, Cagra.2636s0007,
Cagra.2636s0008, Cagra.2637s0016, Cagra.2641s0013, Cagra.2641s0016, Cagra.26484s0001, Cagra.2654s0001, Cagra.2654s0002, Cagra.26559s0001, Cagra.26726s0001, Cagra.2673s0001, Cagra.2675s0001, Cagra.2675s0008, Cagra.2692s0003, Cagra.2692s0031, Cagra.26960s0001, Cagra.27187s0001, Cagra.27189s0001, Cagra.27278s0001, Cagra.27435s0001, Cagra.27650s0001, Cagra.2767s0003, Cagra.2767s0008, Cagra.2771s0012, Cagra.2776s0009, Cagra.2776s0016,
Cagra.2784s0004, Cagra.2794s0003, Cagra.2795s0001, Cagra.28253s0001, Cagra.2836s0001, Cagra.2848s0067, Cagra.2848s0068, Cagra.2848s0069, Cagra.2849s0001, Cagra.2849s0005, Cagra.2849s0011, Cagra.2849s0012, Cagra.2849s0016, Cagra.2849s0017, Cagra.28639s0002, Cagra.28728s0001, Cagra.28793s0001, Cagra.2882s0005, Cagra.2897s0027, Cagra.2920s0011, Cagra.2925s0001, Cagra.2925s0005, Cagra.2925s0015, Cagra.2925s0029, Cagra.2925s0045,
Cagra.2961s0009, Cagra.2961s0014, Cagra.2961s0024, Cagra.2961s0039, Cagra.2961s0040, Cagra.29644s0001, Cagra.2968s0006, Cagra.2968s0009, Cagra.2968s0010, Cagra.2969s0007, Cagra.2969s0008, Cagra.2969s0009, Cagra.2991s0059, Cagra.29993s0001, Cagra.30013s0001, Cagra.30350s0001, Cagra.30490s0001, Cagra.3125s0009, Cagra.3126s0020, Cagra.3132s0012, Cagra.3132s0015, Cagra.3132s0024, Cagra.3132s0025, Cagra.3132s0026, Cagra.3132s0027,
Cagra.3134s0001, Cagra.3134s0002, Cagra.3166s0009, Cagra.3166s0010, Cagra.3166s0011, Cagra.3166s0035, Cagra.3166s0062, Cagra.3181s0007, Cagra.3181s0014, Cagra.3181s0019, Cagra.3217s0004, Cagra.3264s0007, Cagra.3267s0001, Cagra.3271s0008, Cagra.3308s0001, Cagra.3325s0008, Cagra.3346s0002, Cagra.3346s0013, Cagra.3348s0004, Cagra.3348s0005, Cagra.3348s0006, Cagra.3356s0005, Cagra.3356s0060, Cagra.3356s0068, Cagra.3356s0087,
Cagra.3356s0094, Cagra.3371s0001, Cagra.3373s0022, Cagra.3373s0035, Cagra.3373s0042, Cagra.3373s0043, Cagra.3373s0051, Cagra.3373s0062, Cagra.3374s0004, Cagra.3375s0003, Cagra.3375s0007, Cagra.3388s0006, Cagra.3392s0014, Cagra.3392s0016, Cagra.3392s0021, Cagra.3418s0008, Cagra.3418s0014, Cagra.3427s0004, Cagra.3427s0006, Cagra.3432s0005, Cagra.3434s0005, Cagra.3467s0009, Cagra.3501s0002, Cagra.3501s0013, Cagra.3501s0014,
Cagra.3501s0051, Cagra.3501s0076, Cagra.3501s0096, Cagra.3501s0111, Cagra.3501s0122, Cagra.3514s0007, Cagra.3514s0019, Cagra.3517s0015, Cagra.3517s0036, Cagra.3517s0042, Cagra.3517s0049, Cagra.3517s0052, Cagra.3519s0008, Cagra.3527s0003, Cagra.3527s0021, Cagra.3527s0061, Cagra.3542s0003, Cagra.3542s0015, Cagra.3545s0004, Cagra.3553s0002, Cagra.3568s0005, Cagra.3631s0003, Cagra.3631s0004, Cagra.3631s0013, Cagra.3631s0018,
Cagra.3652s0002, Cagra.3675s0008, Cagra.3678s0002, Cagra.3696s0007, Cagra.3696s0012, Cagra.3706s0004, Cagra.3706s0013, Cagra.3706s0030, Cagra.3706s0045, Cagra.3744s0011, Cagra.3744s0012, Cagra.3756s0012, Cagra.3756s0013, Cagra.3782s0015, Cagra.3782s0027, Cagra.3790s0005, Cagra.3793s0012, Cagra.3793s0013, Cagra.3793s0015, Cagra.3802s0005, Cagra.3802s0010, Cagra.3807s0004, Cagra.3823s0019, Cagra.3823s0020, Cagra.3883s0001,
Cagra.3924s0019, Cagra.3930s0008, Cagra.3954s0005, Cagra.3954s0006, Cagra.3954s0032, Cagra.3957s0013, Cagra.3960s0003, Cagra.3976s0005, Cagra.4003s0005, Cagra.4003s0036, Cagra.4006s0014, Cagra.4006s0026, Cagra.4011s0001, Cagra.4031s0004, Cagra.4031s0040, Cagra.4031s0053, Cagra.4069s0004, Cagra.4082s0007, Cagra.4082s0018, Cagra.4082s0023, Cagra.4082s0030, Cagra.4082s0032, Cagra.4091s0010, Cagra.4091s0017, Cagra.4093s0026,
Cagra.4093s0029, Cagra.4137s0006, Cagra.4137s0016, Cagra.4138s0001, Cagra.4138s0030, Cagra.4153s0005, Cagra.4153s0021, Cagra.4190s0011, Cagra.4235s0006, Cagra.4239s0002, Cagra.4243s0021, Cagra.4243s0025, Cagra.4247s0002, Cagra.4247s0012, Cagra.4247s0018, Cagra.4268s0007, Cagra.4273s0003, Cagra.4273s0012, Cagra.4290s0015, Cagra.4290s0019, Cagra.4290s0021, Cagra.4326s0015, Cagra.4327s0006, Cagra.4331s0005, Cagra.4348s0013,
Cagra.4354s0005, Cagra.4354s0021, Cagra.4395s0003, Cagra.4395s0031, Cagra.4395s0044, Cagra.4395s0060, Cagra.4395s0063, Cagra.4395s0072, Cagra.4395s0073, Cagra.4395s0095, Cagra.4395s0096, Cagra.4395s0102, Cagra.4395s0129, Cagra.4395s0135, Cagra.4395s0136, Cagra.4395s0137, Cagra.4395s0157, Cagra.4395s0170, Cagra.4395s0190, Cagra.4395s0210, Cagra.4395s0219, Cagra.4395s0220, Cagra.4395s0225, Cagra.4396s0019, Cagra.4396s0040,
Cagra.4396s0041, Cagra.4396s0049, Cagra.4396s0063, Cagra.4399s0017, Cagra.4399s0018, Cagra.4415s0001, Cagra.4456s0016, Cagra.4491s0011, Cagra.4586s0002, Cagra.4610s0005, Cagra.4622s0012, Cagra.4694s0003, Cagra.4701s0010, Cagra.4701s0011, Cagra.4701s0012, Cagra.4714s0002, Cagra.4727s0001, Cagra.4739s0004, Cagra.4739s0008, Cagra.4808s0001, Cagra.4845s0006, Cagra.4845s0011, Cagra.4894s0020, Cagra.4909s0018, Cagra.4909s0022,
Cagra.4909s0025, Cagra.4909s0034, Cagra.4909s0046, Cagra.4909s0050, Cagra.4915s0001, Cagra.4925s0004, Cagra.4936s0002, Cagra.5017s0006, Cagra.5017s0009, Cagra.5058s0006, Cagra.5059s0002, Cagra.5059s0004, Cagra.5059s0005, Cagra.5070s0010, Cagra.5105s0002, Cagra.5118s0019, Cagra.5118s0023, Cagra.5118s0027, Cagra.5118s0031, Cagra.5118s0036, Cagra.5118s0037, Cagra.5118s0042, Cagra.5146s0001, Cagra.5163s0005, Cagra.5163s0006,
Cagra.5163s0007, Cagra.5224s0001, Cagra.5249s0001, Cagra.5249s0027, Cagra.5253s0002, Cagra.5303s0001, Cagra.5323s0001, Cagra.5323s0004, Cagra.5323s0005, Cagra.5333s0001, Cagra.5346s0002, Cagra.5414s0004, Cagra.5414s0016, Cagra.5414s0017, Cagra.5414s0028, Cagra.5416s0003, Cagra.5458s0001, Cagra.5458s0002, Cagra.5458s0003, Cagra.5497s0019, Cagra.5497s0020, Cagra.5497s0023, Cagra.5518s0001, Cagra.5527s0002, Cagra.5534s0001,
Cagra.5588s0017, Cagra.5597s0001, Cagra.5627s0001, Cagra.5641s0006, Cagra.5641s0025, Cagra.5641s0028, Cagra.5646s0001, Cagra.5647s0015, Cagra.5647s0021, Cagra.5647s0049, Cagra.5647s0058, Cagra.5650s0005, Cagra.5736s0001, Cagra.5770s0008, Cagra.5862s0012, Cagra.5862s0017, Cagra.5950s0003, Cagra.5950s0006, Cagra.5954s0010, Cagra.6011s0007, Cagra.6011s0024, Cagra.6013s0001, Cagra.6066s0004, Cagra.6066s0005, Cagra.6066s0006,
Cagra.6133s0011, Cagra.6133s0034, Cagra.6152s0005, Cagra.6160s0015, Cagra.6160s0028, Cagra.6164s0002, Cagra.6197s0002, Cagra.6206s0001, Cagra.6254s0042, Cagra.6254s0045, Cagra.6254s0046, Cagra.6263s0010, Cagra.6273s0006, Cagra.6307s0004, Cagra.6307s0006, Cagra.6396s0001, Cagra.6400s0002, Cagra.6415s0001, Cagra.6420s0004, Cagra.6431s0002, Cagra.6456s0003, Cagra.6594s0020, Cagra.6594s0023, Cagra.6612s0002, Cagra.6617s0003,
Cagra.6617s0004, Cagra.6617s0008, Cagra.6617s0013, Cagra.6624s0012, Cagra.6624s0030, Cagra.6624s0032, Cagra.6652s0001, Cagra.6677s0011, Cagra.6704s0005, Cagra.6745s0008, Cagra.6757s0002, Cagra.6788s0006, Cagra.6788s0007, Cagra.6849s0004, Cagra.6925s0001, Cagra.6942s0002, Cagra.6942s0033, Cagra.6943s0010, Cagra.6943s0023, Cagra.6952s0016, Cagra.7035s0001, Cagra.7053s0023, Cagra.7094s0012, Cagra.7094s0015, Cagra.7169s0002,
Cagra.7250s0001, Cagra.7250s0002, Cagra.7309s0002, Cagra.7352s0005, Cagra.7352s0006, Cagra.7393s0005, Cagra.7423s0001, Cagra.7534s0001, Cagra.7592s0001, Cagra.7607s0001, Cagra.7623s0004, Cagra.7623s0005, Cagra.7712s0002, Cagra.7750s0001, Cagra.7786s0007, Cagra.7865s0004, Cagra.7865s0008, Cagra.7937s0002, Cagra.7974s0008, Cagra.7974s0012, Cagra.7974s0013, Cagra.7993s0011, Cagra.8085s0004, Cagra.8111s0002, Cagra.8248s0008,
Cagra.8264s0001, Cagra.8284s0003, Cagra.8369s0001, Cagra.8372s0011, Cagra.8372s0012, Cagra.8407s0002, Cagra.8444s0001, Cagra.8472s0002, Cagra.8477s0003, Cagra.8477s0009, Cagra.8632s0015, Cagra.8632s0019, Cagra.8649s0003, Cagra.8658s0002, Cagra.8839s0002, Cagra.8940s0001, Cagra.8942s0001, Cagra.8996s0011, Cagra.9017s0009, Cagra.9128s0005, Cagra.9217s0004, Cagra.9217s0020, Cagra.9217s0029, Cagra.9217s0032, Cagra.9380s0005,
Cagra.9419s0001, Cagra.9490s0003, Cagra.9490s0006, Cagra.9566s0005, Cagra.9568s0006, Cagra.9568s0008, Cagra.9616s0005, Cagra.9785s0005, Cagra.9801s0005
